Phenylalanine metabolism - Streptomyces spongiicola
KEGG pathway sspo00360
Organism: Streptomyces spongiicola (Prokaryotes > Bacteria > Actinomycetota > Streptomyces)
Derived from the reference map by orthology, which does not show that the pathway is active here.
Class: Metabolism > Amino acid metabolism

Phenylacetate degradation, phenylaxetate => acetyl-CoA/succinyl-CoA (module M00878, partly present)
Step 1: Phenylacetic acid => Phenylacetyl-CoA. Reaction R02539. No gene is listed for this step.
Step 2: Phenylacetyl-CoA => 2-(1,2-Epoxy-1,2-dihydrophenyl)acetyl-CoA. Phenylacetyl-CoA + Oxygen + NADPH + H+ <=> 2-(1,2-Epoxy-1,2-dihydrophenyl)acetyl-CoA + H2O + NADP+ (R09838, EC 1.14.13.149). Catalysed by ring-1,2-phenylacetyl-CoA epoxidase subunit PaaA: DDQ41_16330; ring-1,2-phenylacetyl-CoA epoxidase subunit PaaB: DDQ41_16325; ring-1,2-phenylacetyl-CoA epoxidase subunit PaaC: paaI (DDQ41_16320); ring-1,2-phenylacetyl-CoA epoxidase subunit PaaD: paaJ (DDQ41_16315); ring-1,2-phenylacetyl-CoA epoxidase subunit PaaE: DDQ41_16310.
Step 3: 2-(1,2-Epoxy-1,2-dihydrophenyl)acetyl-CoA <=> 2-Oxepin-2(3H)-ylideneacetyl-CoA (R09837, EC 5.3.3.18). Catalysed by 2-(1,2-epoxy-1,2-dihydrophenyl)acetyl-CoA isomerase: DDQ41_22685.
Step 4: 2-Oxepin-2(3H)-ylideneacetyl-CoA => 3-Oxo-5,6-dehydrosuberyl-CoA semialdehyde. Reaction R09836. No gene is listed for this step.
Step 5: 3-Oxo-5,6-dehydrosuberyl-CoA semialdehyde => 3-Oxo-5,6-dehydrosuberyl-CoA. Reaction R09820. No gene is listed for this step.
Step 6: 3-Oxo-5,6-dehydrosuberyl-CoA => 5-Carboxy-2-pentenoyl-CoA. 3-Oxo-5,6-dehydrosuberyl-CoA + CoA <=> 5-Carboxy-2-pentenoyl-CoA + Acetyl-CoA (R09839, EC 2.3.1.223). Catalysed by 2-(1,2-epoxy-1,2-dihydrophenyl)acetyl-CoA isomerase: DDQ41_22685.
Step 7: 5-Carboxy-2-pentenoyl-CoA => (3S)-3-Hydroxyadipyl-CoA. 5-Carboxy-2-pentenoyl-CoA + H2O <=> (3S)-3-Hydroxyadipyl-CoA (R06942, EC 4.2.1.17). Catalysed by enoyl-CoA hydratase: DDQ41_20285.
Step 8: (3S)-3-Hydroxyadipyl-CoA => 3-Oxoadipyl-CoA. (3S)-3-Hydroxyadipyl-CoA + NAD+ <=> 3-Oxoadipyl-CoA + NADH + H+ (R06941, EC 1.1.1.157). Catalysed by 3-hydroxybutyryl-CoA dehydrogenase: DDQ41_01470, DDQ41_12795, DDQ41_16355, DDQ41_19970, DDQ41_27635.
Step 9: 3-Oxoadipyl-CoA => Succinyl-CoA. Reaction R00829. No gene is listed for this step.

Further reactions
- trans-Cinnamate => cis-3-(3-Carboxyethenyl)-3,5-cyclohexadiene-1,2-diol. trans-Cinnamate + Oxygen + NADH + H+ <=> cis-3-(3-Carboxyethenyl)-3,5-cyclohexadiene-1,2-diol + NAD+ (R06783, EC 1.14.12.19). Catalysed by 3-phenylpropionate/trans-cinnamate dioxygenase ferredoxin reductase component: DDQ41_03205, DDQ41_06025; 3-phenylpropionate/trans-cinnamate dioxygenase ferredoxin component: DDQ41_02235.
- trans-3-Hydroxycinnamate => trans-2,3-Dihydroxycinnamate. trans-3-Hydroxycinnamate + Oxygen + NADH + H+ <=> trans-2,3-Dihydroxycinnamate + H2O + NAD+ (R06787, EC 1.14.13.127). Catalysed by 3-(3-hydroxy-phenyl)propionate hydroxylase: DDQ41_24310.
- 4-Hydroxy-2-oxopentanoate => Acetaldehyde. Acetaldehyde + Pyruvate <=> 4-Hydroxy-2-oxopentanoate (R00750, EC 4.1.3.39). Catalysed by 4-hydroxy 2-oxovalerate aldolase: dmpG (DDQ41_10370).
- Acetaldehyde <=> Acetyl-CoA. Acetaldehyde + CoA + NAD+ <=> Acetyl-CoA + NADH + H+ (R00228, EC 1.2.1.10). Catalysed by acetaldehyde dehydrogenase: DDQ41_10375.
- 3-(3-Hydroxyphenyl)propanoic acid => 3-(2,3-Dihydroxyphenyl)propanoate. 3-(3-Hydroxyphenyl)propanoic acid + Oxygen + NADH + H+ <=> 3-(2,3-Dihydroxyphenyl)propanoate + H2O + NAD+ (R06786, EC 1.14.13.127). Catalysed by 3-(3-hydroxy-phenyl)propionate hydroxylase: DDQ41_24310.
- Phenylpropanoate => cis-3-(Carboxy-ethyl)-3,5-cyclo-hexadiene-1,2-diol. Phenylpropanoate + Oxygen + NADH + H+ <=> cis-3-(Carboxy-ethyl)-3,5-cyclo-hexadiene-1,2-diol + NAD+ (R06782, EC 1.14.12.19). Catalysed by 3-phenylpropionate/trans-cinnamate dioxygenase ferredoxin reductase component: DDQ41_03205, DDQ41_06025; 3-phenylpropionate/trans-cinnamate dioxygenase ferredoxin component: DDQ41_02235.
- Phenylpyruvate <=> L-Phenylalanine. L-Phenylalanine + 2-Oxoglutarate <=> Phenylpyruvate + L-Glutamate (R00694, EC 2.6.1.1, 2.6.1.9). Catalysed by aspartate aminotransferase: DDQ41_08045, DDQ41_18765; histidinol-phosphate aminotransferase: hisC (DDQ41_00760), DDQ41_02115, DDQ41_02890, hisC (DDQ41_15540), hisC (DDQ41_19490).
- Phenylpyruvate => 2-Hydroxyphenylacetate. Phenylpyruvate + Oxygen <=> 2-Hydroxyphenylacetate + CO2 (R01372, EC 1.13.11.27). Catalysed by 4-hydroxyphenylpyruvate dioxygenase: hppD (DDQ41_08165).
- 2-Phenylacetamide => Phenylacetic acid. 2-Phenylacetamide + H2O <=> Phenylacetic acid + Ammonia (R02540, EC 3.5.1.4). Catalysed by amidase: DDQ41_27495, DDQ41_28610, DDQ41_29825.
- L-Phenylalanine => 2-Phenylacetamide. L-Phenylalanine + Oxygen <=> 2-Phenylacetamide + CO2 (R00698, EC 1.11.1.21). Catalysed by catalase-peroxidase: katG (DDQ41_00400).
